Organism: Luteimonas terrae. Proteins placed by automatic annotation (unreviewed entries).

Member: diacylglycerol O-acyltransferase (EC 2.3.1.20). Genes: E2F49_03570 (A0A4R5UD39)
  an acyl-CoA + a 1,2-diacyl-sn-glycerol = a triacyl-sn-glycerol + CoA [RHEA:10868]

Pathway: triacylglycerol biosynthesis (glycerolipid metabolism) in Luteimonas terrae.
